A KEGG organism pathway
Organism: Desulfurella acetivorans (Prokaryotes > Bacteria > Campylobacterota > Desulfurella)
The steps and any description are KEGG's general ones. This genome's genes are matched to them by orthology.

Genes:
dnaE (DESACE_07825): DNA polymerase III subunit alpha [K02337; EC 2.7.7.7]
dnaE (DESACE_06395): DNA polymerase III subunit alpha [K02337; EC 2.7.7.7]
DESACE_03905: DNA polymerase III subunit gamma/tau [K02343; EC 2.7.7.7]
DESACE_04055: hypothetical protein [K02341; EC 2.7.7.7]
DESACE_09280: hypothetical protein [K02338; EC 2.7.7.7]
DESACE_00590: DNA helicase [K02314; EC 5.6.2.3]
DESACE_04765: hypothetical protein [K02316; EC 2.7.7.101]
DESACE_00605: single-stranded DNA-binding protein [K03111]
DESACE_05145: ribonuclease H [K03469; EC 3.1.26.4]
DESACE_03945: hypothetical protein [K03470; EC 3.1.26.4]
DESACE_04630: NAD-dependent DNA ligase LigA [K01972; EC 6.5.1.2]

This pathway is DNA replication - Desulfurella acetivorans.
KEGG pathway dav03030
Class: Genetic Information Processing > Replication and repair
